Organism: Thermus thermophilus HB8, genome GCF_000091545.1 (Deinococcota); 4 of 8 orthologous groups of one pathway present.

- MET3, Sulfate adenylyltransferase small subunit (COG2046; EC 2.7.7.4): TTH_RS03475 (WP_011228109.1, 349 aa)
- CysH, Phosphoadenylyl sulfate (PAPS) reductase (COG0175; EC 1.8.4.8): TTH_RS03490 (WP_011172761.1, 222 aa)
- CysI, Sulfite reductase beta subunit (hemoprotein) (COG0155; EC 1.8.1.2): TTH_RS03505 (WP_011228113.1, 585 aa)
- CysK, Cysteine synthase (COG0031; EC 2.5.1.47): TTH_RS01825 (WP_011227873.1, 304 aa)
Not found in this genome: CysN (COG2895), CysC (COG0529), CysJ (COG0369), CysE (COG1045)

Pathway or system: Cysteine biosynthesis.
